Glycerolipid metabolism in Medicago truncatula
Subsystem of Path2Models BMID000000140520, a genome-scale metabolic model of Medicago truncatula. It holds 17 reactions and 32 genes.
The model assigns no subsystems; reactions are grouped by the KEGG pathway of their KEGG reaction, so a group may be only a fragment of its pathway. Arrows are two-way because the pipeline did not curate directions.

reaction | equation | compartment | EC | gene rule | PMID
MNXR2756_i: ATP:(R)-glycerate 3-phosphotransferase | H(+) + 3-phospho-D-glycerate + ADP <=> D-glycerate + ATP | intracellular | 2.7.1.31 | MTR_2g102510 | -
MNXR2740_i: D-Glyceraldehyde:NAD+ oxidoreductase | H2O + D-glyceraldehyde + NAD(+) <=> 2 H(+) + NADH(2-) + D-glycerate | intracellular | 1.2.1.3 | MTR_2g042330 or MTR_2g097950 or MTR_3g088150 or MTR_4g107040 or MTR_8g076480 or MTR_8g094600 | -
MNXR60307_i: UDP-sulfoquinovose:diacylglycerol alpha-D-sulfoquinovosyltransferase | UDP + a sulfoquinovosyldiacylglycerol <=> UDP-alpha-D-6-sulfoquinovose + 1,2-diacyl-sn-glycerol | intracellular | - | MTR_4g015260 or MTR_7g067340 | -
MNXR56706_i: UDP-6-sulfo-6-deoxyglucose sulfohydrolase | H2O + UDP-alpha-D-6-sulfoquinovose <=> UDP-D-glucose(2-) + HSO(3)(-) | intracellular | 3.13.1.1 | MTR_7g090510 | -
MNXR32817_i: triacylglycerol acylhydrolase | H2O + a triacylglycerol <=> H(+) + 1,2-diacyl-sn-glycerol + fatty acid anion | intracellular | 3.1.1.3, 3.1.1.34, 3.1.1.79 | MTR_1g087300 or MTR_2g039940 | -
MNXR5828_i: acyl-CoA:1,2-diacyl-sn-glycerol O-acyltransferase | CoA + a triacylglycerol <=> acyl-CoA + 1,2-diacyl-sn-glycerol | intracellular | 2.3.1.20 | MTR_2g039940 or MTR_1g087300 | -
MNXR56929_i: UDPgalactose:1,2-diacylglycerol 3-beta-D-galactosyltransferase | H(+) + UDP + 1,2-diacyl-3-beta-D-galactosyl-sn-glycerol <=> 1,2-diacyl-sn-glycerol + UDP-alpha-D-galactose | intracellular | 2.4.1.46 | MTR_1g013650 or MTR_4g115920 | -
MNXR4097_i: 1,2-diacyl-sn-glycerol 3-phosphate phosphohydrolase | 1,2-diacyl-sn-glycerol + phosphate <=> a 1,2-diacylglycerol-3-phosphate + H2O | intracellular | 3.1.3.4, 3.1.3.81 | MTR_1g019740 or MTR_3g101590 or MTR_7g100370 or MTR_8g094940 | -
MNXR7806_i: acyl-CoA:1-acyl-sn-glycerol-3-phosphate 2-O-acyltransferase | a 1,2-diacylglycerol-3-phosphate + CoA <=> 1-acyl-sn-glycerol 3-phosphate + acyl-CoA | intracellular | 2.3.1.51 | MTR_1g087300 or MTR_5g043620 or MTR_7g092280 | -
MNXR6027_i: acyl-CoA:sn-glycerol-3-phosphate 1-O-acyltransferase | CoA + 1-acyl-sn-glycerol 3-phosphate <=> acyl-CoA + sn-glycerol 3-phosphate(2-) | intracellular | 2.3.1.15 | MTR_1g086650 or MTR_4g127910 or MTR_5g029230 or MTR_5g061520 or MTR_5g080360 or MTR_5g091660 or MTR_7g067380 or MTR_8g030620 | -
MNXR2771_i: ATP:glycerol 3-phosphotransferase | H(+) + sn-glycerol 3-phosphate(2-) + ADP <=> ATP + alditol | intracellular | 2.7.1.30 | MTR_4g009920 | -
MNXR2452_i: sn-glycerol-3-phosphate phosphohydrolase | H2O + sn-glycerol 3-phosphate(2-) <=> alditol + phosphate | intracellular | 3.1.3.21 | MTR_4g009920 | -
MNXR1417_i: ATP:1,2-diacylglycerol 3-phosphotransferase | H(+) + a 1,2-diacylglycerol-3-phosphate + ADP <=> ATP + 1,2-diacyl-sn-glycerol | intracellular | 2.7.1.107 | MTR_8g094940 or MTR_1g019740 or MTR_3g101590 or MTR_7g100370 | -
MNXR26420_i: 1,2-diacyl-sn-glycerol acylhydrolase | H2O + 1,2-diacyl-sn-glycerol <=> H(+) + a monoacylglycerol + fatty acid anion | intracellular | 3.1.1.-, 3.1.1.3, 3.1.1.79 | MTR_1g087300 | -
MNXR15685_i: 3-beta-D-Galactosyl-1,2-diacylglycerol:mono-beta-D-galactosyldiacyl glycerol beta-D-galactosyltransferase | 2 1,2-diacyl-3-beta-D-galactosyl-sn-glycerol <=> 3-[alpha-D-galactosyl-(1->6)-beta-D-galactosyl]-1,2-diacyl-sn-glycerol + 1,2-diacyl-sn-glycerol | intracellular | 2.4.1.184 | MTR_6g091670 or MTR_7g076400 | -
MNXR57220_i: R04469 | H(+) + UDP + 3-[alpha-D-galactosyl-(1->6)-beta-D-galactosyl]-1,2-diacyl-sn-glycerol <=> UDP-alpha-D-galactose + 1,2-diacyl-3-beta-D-galactosyl-sn-glycerol | intracellular | 2.4.1.241 | MTR_6g091670 or MTR_7g076400 | -
MNXR36039_i: Digalactosyl-diacylglycerol galactohydrolase | 3-[alpha-D-galactosyl-(1->6)-beta-D-galactosyl]-1,2-diacyl-sn-glycerol + H2O <=> D-galactopyranose + 1,2-diacyl-3-beta-D-galactosyl-sn-glycerol | intracellular | 3.2.1.22 | MTR_6g069140 | -

Genes: MTR_2g102510, MTR_7g090510, MTR_4g015260, MTR_7g067340, MTR_6g091670, MTR_7g076400, MTR_1g087300, MTR_2g039940, MTR_1g013650, MTR_4g115920, MTR_1g019740, MTR_3g101590, MTR_7g100370, MTR_8g094940, MTR_5g043620, MTR_7g092280, MTR_1g086650, MTR_4g127910, MTR_5g029230, MTR_5g061520, MTR_5g080360, MTR_5g091660, MTR_7g067380, MTR_8g030620, MTR_4g009920, MTR_2g042330, MTR_2g097950, MTR_3g088150, MTR_4g107040, MTR_8g076480, MTR_8g094600, MTR_6g069140